# Cysteine and methionine metabolism - Hyphococcus flavus
KEGG pathway hfl00270
Organism: Hyphococcus flavus (Prokaryotes > Bacteria > Alphaproteobacteria > Hyphococcus)
The steps and any description are KEGG's general ones. This genome's genes are matched to them by orthology.
Class: Metabolism > Amino acid metabolism

Cysteine and methionine are sulfur-containing amino acids. Cysteine is synthesized from serine through different pathways in different organism groups. In bacteria and plants, cysteine is converted from serine (via acetylserine) by transfer of hydrogen sulfide. In animals, methionine-derived homocysteine is used as sulfur source and its condensation product with serine (cystathionine) is converted to cysteine. Cysteine is metabolized to pyruvate in multiple routes. Methionine is an essential amino acid, which animals cannot synthesize. In bacteria and plants, methionine is synthesized from aspartate. S-Adenosylmethionine (SAM), synthesized from methionine and ATP, is a methyl group donor in many important transfer reactions including DNA methylation for regulation of gene expression. SAM may also be used to regenerate methionine in the methionine salvage pathway.

[Methionine biosynthesis, aspartate => homoserine => methionine (module M00017, complete in this genome)]
Step 1: L-Aspartate => 4-Phospho-L-aspartate. ATP + L-Aspartate <=> ADP + 4-Phospho-L-aspartate (R00480, EC 2.7.2.4). Catalysed by aspartate kinase: PUV54_09910, PUV54_11095.
Step 2: 4-Phospho-L-aspartate => L-Aspartate 4-semialdehyde. L-Aspartate 4-semialdehyde + Orthophosphate + NADP+ <=> 4-Phospho-L-aspartate + NADPH + H+ (R02291, EC 1.2.1.11). Catalysed by aspartate-semialdehyde dehydrogenase: PUV54_04465.
Step 3: L-Aspartate 4-semialdehyde <=> L-Homoserine. L-Homoserine + NAD+ <=> L-Aspartate 4-semialdehyde + NADH + H+ (R01773, EC 1.1.1.3). Catalysed by homoserine dehydrogenase: PUV54_12885. Alternatively: L-Homoserine + NADP+ <=> L-Aspartate 4-semialdehyde + NADPH + H+ (R01775, EC 1.1.1.3). Catalysed by homoserine dehydrogenase: PUV54_12885.
Step 4: L-Homoserine <=> O-Succinyl-L-homoserine. Succinyl-CoA + L-Homoserine <=> CoA + O-Succinyl-L-homoserine (R01777, EC 2.3.1.46). Catalysed by homoserine O-acetyltransferase/O-succinyltransferase: PUV54_12875, PUV54_15380.
Step 5: O-Succinyl-L-homoserine => L-Cystathionine. O-Succinyl-L-homoserine + L-Cysteine <=> L-Cystathionine + Succinate (R03260, EC 2.5.1.48). Catalysed by cystathionine gamma-synthase: metB (PUV54_12880).
Step 6: From the product of step 3: L-Homoserine => O-Phospho-L-homoserine. Reaction R01771. No gene is listed for this step.
Step 7: O-Phospho-L-homoserine => L-Cystathionine. Reaction R13363. No gene is listed for this step.
Step 8: L-Cystathionine => L-Homocysteine. L-Cystathionine + H2O <=> L-Homocysteine + Ammonia + Pyruvate (R01286, EC 4.4.1.13). Catalysed by cysteine-S-conjugate beta-lyase: metC (PUV54_02070), metC (PUV54_14330).
Step 9: L-Homocysteine => L-Methionine. 5-Methyltetrahydrofolate + L-Homocysteine <=> Tetrahydrofolate + L-Methionine (R00946, EC 2.1.1.13). Catalysed by 5-methyltetrahydrofolate--homocysteine methyltransferase: metH (PUV54_16555), PUV54_16560.

[Methionine degradation (module M00035, complete in this genome)]
Step 1: L-Methionine => S-Adenosyl-L-methionine. Orthophosphate + Diphosphate + S-Adenosyl-L-methionine <=> ATP + L-Methionine + H2O (R00177, EC 2.5.1.6). Catalysed by S-adenosylmethionine synthetase: metK (PUV54_05575).
Step 2: S-Adenosyl-L-methionine => S-Adenosyl-L-homocysteine. S-Adenosyl-L-methionine + DNA cytosine <=> S-Adenosyl-L-homocysteine + 5-Methylcytosine in DNA (R04858, EC 2.1.1.37). Catalysed by DNA (cytosine-5)-methyltransferase 1: PUV54_10150.
Step 3: S-Adenosyl-L-homocysteine => L-Homocysteine. S-Adenosyl-L-homocysteine + H2O <=> Adenosine + L-Homocysteine (R00192, EC 3.13.2.1). Catalysed by adenosylhomocysteinase: ahcY (PUV54_10985).
Step 4: L-Serine + L-Homocysteine => L-Cystathionine. L-Serine + L-Homocysteine <=> L-Cystathionine + H2O (R01290, EC 4.2.1.22). Catalysed by cystathionine beta-synthase: PUV54_10000.

[Cysteine biosynthesis, serine => cysteine (module M00021, complete in this genome)]
Step 1: L-Serine <=> O-Acetyl-L-serine. L-Serine + Acetyl-CoA <=> O-Acetyl-L-serine + CoA (R00586, EC 2.3.1.30). Catalysed by serine O-acetyltransferase: cysE (PUV54_09825).
Step 2: O-Acetyl-L-serine + Hydrogen sulfide => L-Cysteine. O-Acetyl-L-serine + Hydrogen sulfide <=> L-Cysteine + Acetate (R00897, EC 2.5.1.47). Catalysed by cysteine synthase: PUV54_14315, cysK (PUV54_15650).

[Further reactions]
5'-Methylthioadenosine => 5-Methylthio-D-ribose. 5'-Methylthioadenosine + H2O <=> Adenine + 5-Methylthio-D-ribose (R01401, EC 3.2.2.9). Catalysed by adenosylhomocysteine nucleosidase: PUV54_13190.
5'-Methylthioadenosine => S-Methyl-5-thio-D-ribose 1-phosphate. 5'-Methylthioadenosine + Orthophosphate <=> Adenine + S-Methyl-5-thio-D-ribose 1-phosphate (R01402, EC 2.4.2.28). Catalysed by 5'-methylthioadenosine phosphorylase: PUV54_14845; purine-nucleoside/S-methyl-5'-thioadenosine phosphorylase / adenosine deaminase: pgeF (PUV54_11530).
4-Methylthio-2-oxobutanoic acid => L-Methionine. 4-Methylthio-2-oxobutanoic acid + L-Glutamate <=> L-Methionine + 2-Oxoglutarate (R07396, EC 2.6.1.57). Catalysed by aromatic-amino-acid transaminase: PUV54_09415.
S-Adenosyl-L-homocysteine => S-Ribosyl-L-homocysteine. S-Adenosyl-L-homocysteine + H2O <=> S-Ribosyl-L-homocysteine + Adenine (R00194, EC 3.2.2.9). Catalysed by adenosylhomocysteine nucleosidase: PUV54_13190.
L-Cystathionine <=> L-Cysteine. L-Cystathionine + H2O <=> L-Cysteine + Ammonia + 2-Oxobutanoate (R01001, EC 4.4.1.1). Catalysed by cystathionine gamma-lyase: PUV54_09985.
L-Methionine => Methanethiol. L-Methionine + H2O <=> Methanethiol + Ammonia + 2-Oxobutanoate (R00654, EC 4.4.1.11). Catalysed by methionine-gamma-lyase: PUV54_01270.
L-Homoserine => O-Acetyl-L-homoserine. Acetyl-CoA + L-Homoserine <=> CoA + O-Acetyl-L-homoserine (R01776, EC 2.3.1.31). Catalysed by homoserine O-acetyltransferase/O-succinyltransferase: PUV54_12875, PUV54_15380.
O-Acetyl-L-homoserine => L-Homocysteine. O-Acetyl-L-homoserine + Thiosulfate + Thioredoxin + H+ <=> L-Homocysteine + Sulfite + Thioredoxin disulfide + Acetate (R02026). Catalysed by cystathionine gamma-synthase: metB.
O-Acetyl-L-homoserine => L-Cystathionine. O-Acetyl-L-homoserine + L-Cysteine <=> L-Cystathionine + Acetate (R03217, EC 2.5.1.48). Catalysed by cystathionine gamma-synthase: metB.
O-Succinyl-L-homoserine => 2-Oxobutanoate. O-Succinyl-L-homoserine + H2O <=> 2-Oxobutanoate + Succinate + Ammonia (R00999, EC 2.5.1.48). Catalysed by cystathionine gamma-synthase: metB.
2-Oxobutanoate <=> (S)-2-Aminobutanoate. (S)-2-Aminobutanoate + 2-Oxoglutarate <=> 2-Oxobutanoate + L-Glutamate (R10991, EC 2.6.1.42). Catalysed by branched-chain amino acid aminotransferase: PUV54_14305.
(S)-2-Aminobutanoate => gamma-L-Glutamyl-L-2-aminobutyrate. ATP + L-Glutamate + (S)-2-Aminobutanoate <=> ADP + Orthophosphate + gamma-L-Glutamyl-L-2-aminobutyrate (R10993, EC 6.3.2.2). Catalysed by glutamate---cysteine ligase: PUV54_04765.
gamma-L-Glutamyl-L-2-aminobutyrate => Ophthalmate. ATP + gamma-L-Glutamyl-L-2-aminobutyrate + Glycine <=> ADP + Orthophosphate + Ophthalmate (R10994, EC 6.3.2.3). Catalysed by glutathione synthase: gshB (PUV54_06670).
O-Succinyl-L-homoserine => L-Homocysteine. O-Succinyl-L-homoserine + Hydrogen sulfide <=> L-Homocysteine + Succinate (R01288, EC 2.5.1.48). Catalysed by cystathionine gamma-synthase: metB.
L-Cysteine <=> Pyruvate. L-Cysteine + H2O <=> Hydrogen sulfide + Pyruvate + Ammonia (R00782, EC 4.4.1.1, 4.4.1.13). Catalysed by cystathionine gamma-lyase: PUV54_09985; cysteine-S-conjugate beta-lyase: metC.
3-Sulfino-L-alanine => 3-Sulfinylpyruvate. 3-Sulfino-L-alanine + 2-Oxoglutarate <=> 3-Sulfinylpyruvate + L-Glutamate (R02619, EC 2.6.1.1). Catalysed by aspartate aminotransferase: PUV54_11500.
Mercaptopyruvate => Pyruvate. Mercaptopyruvate + Thioredoxin <=> Hydrogen sulfide + Pyruvate + Thioredoxin disulfide (R03105, EC 2.8.1.2). Catalysed by thiosulfate/3-mercaptopyruvate sulfurtransferase: sseA (PUV54_14320).
L-Cysteine <=> Mercaptopyruvate. L-Cysteine + 2-Oxoglutarate <=> Mercaptopyruvate + Glutamate (R00896, EC 2.6.1.1). Catalysed by aspartate aminotransferase: PUV54_11500.
L-Cysteate <=> 3-Sulfopyruvate. L-Cysteate + 2-Oxoglutarate <=> 3-Sulfopyruvate + L-Glutamate (R02433, EC 2.6.1.1). Catalysed by aspartate aminotransferase: PUV54_11500.
L-Cysteine <=> D-Cysteine (R00903, EC 5.1.1.10). Catalysed by amino-acid racemase: PUV54_16240.
L-Cystine => Thiocysteine. L-Cystine + H2O <=> Pyruvate + Ammonia + Thiocysteine (R02408, EC 4.4.1.1, 4.4.1.13). Catalysed by cystathionine gamma-lyase: PUV54_09985; cysteine-S-conjugate beta-lyase: metC.
L-Serine => Dehydroalanine. L-Serine <=> Dehydroalanine + H2O (R00590, EC 4.3.1.17). Catalysed by L-serine dehydratase: PUV54_12785.
O-Phospho-L-serine <=> 3-Phosphonooxypyruvate. O-Phospho-L-serine + 2-Oxoglutarate <=> 3-Phosphonooxypyruvate + L-Glutamate (R04173, EC 2.6.1.52). Catalysed by phosphoserine aminotransferase: PUV54_04085.
3-Phosphonooxypyruvate <=> 3-Phospho-D-glycerate. 3-Phospho-D-glycerate + NAD+ <=> 3-Phosphonooxypyruvate + NADH + H+ (R01513, EC 1.1.1.95). Catalysed by D-3-phosphoglycerate dehydrogenase / 2-oxoglutarate reductase: serA (PUV54_04080).
O-Phospho-L-serine => L-Cysteine. O-Phospho-L-serine + Hydrogen sulfide <=> L-Cysteine + Orthophosphate (R07274, EC 2.5.1.47). Catalysed by cysteine synthase: PUV54_14315, cysK.
L-Methionine S-oxide => L-Methionine. L-Methionine + Thioredoxin disulfide + H2O <=> L-Methionine S-oxide + Thioredoxin (R02025, EC 1.8.4.14). Catalysed by L-methionine (R)-S-oxide reductase: PUV54_14570.
(2R)-3-Sulfolactate <=> 3-Sulfopyruvate. (2R)-3-Sulfolactate + NAD+ <=> 3-Sulfopyruvate + NADH + H+ (R07136, EC 1.1.1.37). Catalysed by malate dehydrogenase: mdh (PUV54_07210).

[Compounds on the reference map, across all species]
S-Adenosyl-L-methionine; S-Adenosyl-L-homocysteine; Pyruvate; L-Alanine; L-Aspartate; Glutathione; Sulfate; L-Serine; L-Methionine; Sulfite; L-Cysteine; 2-Oxobutanoate; L-Homocysteine; 5'-Methylthioadenosine; 3-Phospho-D-glycerate; L-Homoserine; Hydrogen sulfide; Methanethiol; L-Aspartate 4-semialdehyde; L-Cystine; L-Cysteate; 3-Sulfino-L-alanine; D-Cysteine; Mercaptopyruvate; O-Acetyl-L-serine; O-Phospho-L-serine; O-Acetyl-L-homoserine; O-Phospho-L-homoserine; O-Succinyl-L-homoserine; S-Adenosylmethioninamine; 4-Methylthio-2-oxobutanoic acid; 1-Aminocyclopropane-1-carboxylate; L-Homocystine; Thiocysteine; Dehydroalanine; L-Cystathionine; (S)-2-Aminobutanoate; L-Methionine S-oxide; 4-Phospho-L-aspartate; 5-Methylthio-D-ribose; N-Formylmethionine; 3-Phosphonooxypyruvate; S-Inosyl-L-homocysteine; S-Ribosyl-L-homocysteine; S-Methyl-5-thio-D-ribose 1-phosphate; S-Methyl-5-thio-D-ribulose 1-phosphate; Nicotianamine; Aminoacyl-L-methionine; S-Glutathionyl-L-cysteine; 3-Sulfinylpyruvate; 3-Sulfopyruvate; 3-Mercaptolactate; S-Sulfo-L-cysteine; Ethylene; 3-(Methylthio)propanoate; Sulfur dioxide; 1-Deoxy-D-xylulose 5-phosphate; HSO3-; (S)-3-Sulfolactate; (2R)-3-Sulfolactate; 1,2-Dihydroxy-5-(methylthio)pent-1-en-3-one; 2,3-Diketo-5-methylthiopentyl-1-phosphate; 2-Hydroxy-3-keto-5-methylthiopentenyl-1-phosphate; N-Acyl-L-homoserine lactone; 5'-S-Methyl-5'-thioinosine; gamma-L-Glutamyl-L-2-aminobutyrate; Ophthalmate; S-Methyl-1-thio-D-xylulose 5-phosphate

[Modules complete in this genome]
Cysteine biosynthesis, serine => cysteine (M00021)
Methionine degradation (M00035)
Cysteine biosynthesis, homocysteine + serine => cysteine (M00338)
Methionine biosynthesis, aspartate => homoserine => methionine (M00017)

[Related pathways]
Glycolysis / Gluconeogenesis; Alanine, aspartate and glutamate metabolism; Glycine, serine and threonine metabolism; Valine, leucine and isoleucine biosynthesis; Taurine and hypotaurine metabolism; Glutathione metabolism; Pyruvate metabolism; Propanoate metabolism; Pantothenate and CoA biosynthesis; Terpenoid backbone biosynthesis; Sulfur metabolism
